Organism: Blastomonas ursincola. Proteins placed by automatic annotation (unreviewed entries).

Other members. Genes: acpP (FG486_11100, A0A7V8U8P1)

Pathway: KDO(2)-lipid A biosynthesis (glycolipid biosynthesis) in Blastomonas ursincola.
